One subsystem of EMBL GEMs Bacillus gottheilii FJAT 2394, a genome-scale metabolic model of Bacillus gottheilii FJAT 2394: 3 reactions and 2 genes.
The model file names no subsystems; reactions are grouped by the subsystem or pathway that their identifiers have in BiGG, VMH, KEGG or MetaCyc, so a group may be only a fragment of its pathway.

- ATP + (R)-Glycerate => 3-Phospho-D-glycerate + ADP + H+ in the cytosol. Glycerate kinase (EC 2.7.1.31), encoded by WP_066445455.1.
- Glyoxylate + H+ + Nicotinamide adenine dinucleotide - reduced => Glycolate + Nicotinamide adenine dinucleotide in the cytosol. Glycolate dehydrogenase (NAD) (EC 1.1.1.79), encoded by WP_082851844.1.
- Glyoxylate + H+ + Nicotinamide adenine dinucleotide phosphate - reduced => Glycolate + Nicotinamide adenine dinucleotide phosphate in the cytosol. Glycolate dehydrogenase (NADP) (EC 1.1.1.79), encoded by WP_082851844.1.

Genes: WP_066445455.1, WP_082851844.1

Subsystem: Glyoxylate Metabolism